L-kynurenine degradation in Agromyces hippuratus

Class: Amino-acid degradation. Proteins placed by automatic annotation (unreviewed entries).

Sub-pathway: L-alanine and anthranilate from L-kynurenine
Step 1 of 1: kynureninase (EC 3.7.1.3). Genes: BJY17_002116 (A0A852WTV0)
  3-hydroxy-L-kynurenine + H2O = 3-hydroxyanthranilate + L-alanine + H(+) [RHEA:25143]
  L-kynurenine + H2O = anthranilate + L-alanine + H(+) [RHEA:16813]
